Organism: Boechera stricta
Source: BstrictaCyc enzyme list, placed on PMN pathways by enzyme name (computationally predicted pathway/genome database)

Reactions in order:
1. L-tryptophan + H+ => tryptamine + CO2 (EC 4.1.1.28, 4.1.1.105)
   no enzyme is linked to this step in the database
2. tryptamine + H2O + dioxygen => ammonium + (indol-3-yl)acetaldehyde + hydrogen peroxide (EC 1.4.3.4)
   no enzyme is linked to this step in the database
3. (indol-3-yl)acetaldehyde + dioxygen + H2O => H+ + (indol-3-yl)acetate + hydrogen peroxide (EC 1.2.3.7)
   enzyme: (indol-3-yl)acetaldehyde:oxygen oxidoreductase, encoded by Bostr.28794s0010, Bostr.0556s0680, Bostr.25219s0516, Bostr.26527s0113

Genes (4): Bostr.28794s0010, Bostr.0556s0680, Bostr.25219s0516, Bostr.26527s0113

This is the pathway L-tryptophan degradation VI (via tryptamine)

Identifier: PWY-3181
Pathway class: Alkaloid Biosynthesis; Nitrogen-Containing Secondary Compound Biosynthesis; L-tryptophan Degradation
Linked pathways: tryptamine -> tryptamine + secologanin <=> 3-α(S)-strictosidine + H2O
Evidence in the reference record: experimental
References: PMID 4036551

Summary (from the reference record of this pathway):
Tryptamine is an important molecule in eukaryotes. In mammals, tryptamine is an endogenous neuroactive metabolite of tryptophan, with behavioral, physiological and pharmacological effects [PMID 8098507]. In plants, tryptamine is a merging point of primary and secondary metabolism. Tryptamine, which is derived from tryptophan by the action of tryptophan decarboxylase, provides the indole unit of monoterpenoid-indole and derived alkaloids, many of which are psychoactive [PMID 8868227, 9490777]. Tryptophan decarboxylase has been cloned from Catharanthus roseus, and overexpressed in Nicotiana tabacum; it resulted in high tryptamine levels, and resistance to whitefly [PMID 12228625]. The pathway is widely spread in plants and fungi [PMID 8868227], but little information is available about tryptamine in bacterial metabolism. Mitoma and Udenfriend [PMID 14423022] have demonstrated that strains of Streptococcus faecalis possess tryptophan decarboxylase activity, transforming tryptophan to tryptamine. However, since their enzyme preparation also had tyrosine and phenylalanine decarboxylase activity, and taking into account the very high Km that enzyme had for tryptophan (13 mM), they were not sure whether tryptophan decarboxylation in that organism was a result of a distinct enzyme or an activity of aromatic L-amino acid decarboxylase (EC 4.1.1.28). Perley and Stowe [PMID 4960870] demonstrated production of tryptamine from tryptophan by Bacillus cereus strain KVT. The enzyme required pyridoxal phosphate as a cofactor, and had an optimum pH of 8.0. Buki et al [PMID 4036551] isolated and partially purified a tryptophan decarboxylase from another Bacillus strain. Nakazawa et al detected an aromatic L-amino acid decarboxylase in several bacterial species, which was highly active against tryptophan, forming tryptamine [PMID 4441405]. The highest activity was detected in several Micrococcus species. The carboxylase was produced constitutively, but was repressed by high concentrations of tryptamine. It has been suggested that the soil bacterium Azospirillum brasilense, which lives in association with the roots of grasses and cereals, possesses a pathway for the production of IAA from tryptophan via tryptamine [PMID 11129057]. The organism was able to convert tryptamine, which was added to the growth medium, to IAA, but no enzyme has been identified.
